Oxidative phosphorylation in Bradyrhizobium frederickii

Class: Energy metabolism. Proteins placed by automatic annotation (unreviewed entries).

Member: cytochrome-c oxidase (EC 7.1.1.9). Genes: ctaD (E4K66_24410, A0A4Y9KX55), ccoN (E4K66_02090, A0A4Y9LK44)
  4 Fe(II)-[cytochrome c] + O2 + 8 H(+)(in) = 4 Fe(III)-[cytochrome c] + 2 H2O + 4 H(+)(out) [RHEA:11436]
Other members. Genes: ccoP (E4K66_02105, A0A4Y9LJF4)
